Pathway: Sesquiterpenoid and triterpenoid biosynthesis - Serpula lacrymans
KEGG pathway sla00909
Organism: Serpula lacrymans (Eukaryotes > Fungi > Basidiomycetes > Agaricomycetes)
Projected from a reference pathway through KEGG orthologs, so not all of it need apply to this organism.
Only part of this genome's gene assignments is listed here.
Class: Metabolism > Metabolism of terpenoids and polyketides

Reactions
  trans,trans-Farnesyl diphosphate => Presqualene diphosphate. 2 trans,trans-Farnesyl diphosphate <=> Diphosphate + Presqualene diphosphate (R00702, EC 2.5.1.21). Catalysed by farnesyl-diphosphate farnesyltransferase: SERLADRAFT_341452.
  Presqualene diphosphate => Squalene. Presqualene diphosphate + NADPH + H+ <=> Diphosphate + Squalene + NADP+ (R02872, EC 2.5.1.21). Catalysed by farnesyl-diphosphate farnesyltransferase: SERLADRAFT_341452.
  Squalene => (S)-2,3-Epoxysqualene. Squalene + Oxygen + [Reduced NADPH---hemoprotein reductase] <=> (S)-2,3-Epoxysqualene + [Oxidized NADPH---hemoprotein reductase] + H2O (R02874, EC 1.14.14.17). Catalysed by squalene monooxygenase: SERLADRAFT_356400.
